RNA polymerase - Borreliella burgdorferi ZS7
KEGG pathway bbz03020
Organism: Borreliella burgdorferi ZS7 (Prokaryotes > Bacteria > Spirochaetota > Borreliella)
The steps and any description are KEGG's general ones. This genome's genes are matched to them by orthology.
Class: Genetic Information Processing > Transcription

Genes:
rpoB (BbuZS7_0391): DNA-directed RNA polymerase, beta subunit [K03043; EC 2.7.7.6]
rpoC (BbuZS7_0390): DNA-directed RNA polymerase, beta subunit [K03046; EC 2.7.7.6]
rpoA (BbuZS7_0513): DNA-directed RNA polymerase, alpha subunit [K03040; EC 2.7.7.6]
